Entner-Doudoroff pathway in Sphingobium chlorophenolicum L-1

Class: Carbohydrate metabolism. Proteins placed by automatic annotation (unreviewed entries).

Member: phosphogluconate dehydratase (EC 4.2.1.12). Genes: edd (Sphch_1089, F6EUR1)
  6-phospho-D-gluconate = 2-dehydro-3-deoxy-6-phospho-D-gluconate + H2O [RHEA:17277]
